Biotin metabolism in unclassified Christensenellaceae-Catabacteriaceae (metagenomic species pangenome msp_0424)
Subsystem of Gut microbiome atlas model msp_0424, a genome-scale metabolic model of unclassified Christensenellaceae-Catabacteriaceae (metagenomic species pangenome msp_0424). It holds 4 reactions.
The model file names no subsystems; reactions are grouped by the subsystem or pathway that their identifiers have in BiGG, VMH, KEGG or MetaCyc, so a group may be only a fragment of its pathway.

reaction | equation | compartment | EC | gene rule | PMID
Biotin:CoA ligase (AMP-forming) | PPi + Biotinyl-5-AMP => ATP + H+ + BIOT | cytosol | 6.2.1.11, 6.3.4.9, 6.3.4.10, 6.3.4.11, 6.3.4.15 | - | -
7,8-Diaminononanoate:carbon-dioxide cyclo-ligase | ATP + CO2 + 7-8-Diaminononanoate => ADP + Phosphate + 3 H+ + Dethiobiotin | cytosol | 6.3.3.3 | - | -
6-Carboxyhexanoyl-CoA:L-alanine C-carboxyhexanoyltransferase | L-Alanine + H+ + Pimeloyl-CoA => CoA + CO2 + 8-Amino-7-oxononanoate | cytosol | 2.3.1.47 | - | -
Biotinyl-5'-AMP:apo-[carboxylase] ligase (AMP-forming) | Biotinyl-5-AMP + Apo-[carboxylase] => AMP + Holo-[carboxylase] | cytosol | 6.3.4.9, 6.3.4.10, 6.3.4.11, 6.3.4.15 | - | -